Organism: Mus musculus (translated from human by orthology)

Regulation collected from pathway and interaction resources:
Ar (Androgen receptor) regulates transcription of [this gene product] [HTRIdb; PMID 20610535]
Creb1 (Cyclic AMP-responsive element-binding protein 1) induces transcription of [this gene product] [TFactS; PMID 14973073]

Target: Atp6v0b
Identifier: Q91V37
Protein name: V-type proton ATPase 21 kDa proteolipid subunit c''